One subsystem of EMBL GEMs Segetibacter koreensis DSM 18137, a genome-scale metabolic model of Segetibacter koreensis DSM 18137: 23 reactions and 23 genes.
The model file names no subsystems; reactions are grouped by the subsystem or pathway that their identifiers have in BiGG, VMH, KEGG or MetaCyc, so a group may be only a fragment of its pathway.

- L-Aspartate + GTP + IMP -> N6-(1,2-Dicarboxyethyl)-AMP + GDP + 2 H+ + Phosphate in the cytosol. Adenylosuccinate synthase (EC 6.3.4.4), encoded by WP_018613603.1.
- N6-(1,2-Dicarboxyethyl)-AMP <-> AMP + Fumarate in the cytosol. Adenylsuccinate lyase (EC 4.3.2.2), encoded by WP_018617226.1.
- (S)-2-[5-Amino-1-(5-phospho-D-ribosyl)imidazole-4-carboxamido]succinate <-> 5-Amino-1-(5-Phospho-D-ribosyl)imidazole-4-carboxamide + Fumarate in the cytosol. Adenylosuccinate lyase (EC 4.3.2.2), encoded by WP_018617226.1.
- 10-Formyltetrahydrofolate + 5-Amino-1-(5-Phospho-D-ribosyl)imidazole-4-carboxamide <-> 5-Formamido-1-(5-phospho-D-ribosyl)imidazole-4-carboxamide + 5,6,7,8-Tetrahydrofolate in the cytosol. Phosphoribosylaminoimidazolecarboxamide formyltransferase (EC 2.1.2.3), encoded by WP_018613075.1.
- H2O + IMP <-> 5-Formamido-1-(5-phospho-D-ribosyl)imidazole-4-carboxamide in the cytosol. IMP cyclohydrolase (EC 3.5.4.10), encoded by WP_018613075.1.
- 10-Formyltetrahydrofolate + N1-(5-Phospho-D-ribosyl)glycinamide <-> N2-Formyl-N1-(5-phospho-D-ribosyl)glycinamide + H+ + 5,6,7,8-Tetrahydrofolate in the cytosol. Phosphoribosylglycinamide formyltransferase (EC 2.1.2.2), encoded by WP_018612892.1.
- ATP + N2-Formyl-N1-(5-phospho-D-ribosyl)glycinamide + L-Glutamine + H2O -> ADP + 2-(Formamido)-N1-(5-phospho-D-ribosyl)acetamidine + L-Glutamate + H+ + Phosphate in the cytosol. Phosphoribosylformylglycinamidine synthase (EC 6.3.5.3), encoded by WP_018617010.1 or WP_026260110.1.
- ATP + 2-(Formamido)-N1-(5-phospho-D-ribosyl)acetamidine -> ADP + 5-amino-1-(5-phospho-D-ribosyl)imidazole + 2 H+ + Phosphate in the cytosol. Phosphoribosylaminoimidazole synthase (EC 6.3.3.1), encoded by WP_026260226.1.
- L-Aspartate + Carbamoyl phosphate -> N-Carbamoyl-L-aspartate + H+ + Phosphate in the cytosol. Aspartate carbamoyltransferase (EC 2.1.3.2), encoded by WP_018613533.1.
- (S)-Dihydroorotate + H2O <-> N-Carbamoyl-L-aspartate + H+ in the cytosol. Dihydroorotase (EC 3.5.2.3), encoded by WP_018611333.1 or WP_018612170.1 or WP_018615234.1.
- ATP + L-Glutamine + H2O + UTP -> ADP + CTP + L-Glutamate + 2 H+ + Phosphate in the cytosol. CTP synthase (glutamine) (EC 6.3.4.2), encoded by WP_018617002.1.
- (S)-Dihydroorotate + Ubiquinone-8 -> Orotate + Ubiquinol-8 in the cytosol. Dihydoorotic acid dehydrogenase (quinone8), encoded by WP_018613663.1.
- Orotidine 5'-phosphate + Diphosphate <-> Orotate + 5-Phospho-alpha-D-ribose 1-diphosphate in the cytosol. Orotate phosphoribosyltransferase (EC 2.4.2.10), encoded by WP_018613530.1.
- L-Glutamine + H2O + 5-Phospho-alpha-D-ribose 1-diphosphate -> L-Glutamate + Diphosphate + 5-Phospho-beta-D-ribosylamine in the cytosol. Glutamine phosphoribosyldiphosphate amidotransferase (EC 2.4.2.14), encoded by WP_018616619.1 or WP_018617417.1.
- ATP + Glycine + 5-Phospho-beta-D-ribosylamine <-> ADP + N1-(5-Phospho-D-ribosyl)glycinamide + H+ + Phosphate in the cytosol. Phosphoribosylglycinamide synthase (EC 6.3.4.13), encoded by WP_018613883.1.
- (S)-Dihydroorotate + Menaquinone 8 -> Menaquinol 8 + Orotate in the cytosol. Dihydroorotic acid (menaquinone-8), encoded by WP_018613663.1.
- (S)-Dihydroorotate + O2 -> Hydrogen peroxide + Orotate in the cytosol. Dihydoorotic acid dehydrogenase  irreversible (EC 1.3.99.11), encoded by WP_018613663.1.
- H2O + IMP + Nicotinamide adenine dinucleotide -> H+ + Nicotinamide adenine dinucleotide - reduced + Xanthosine 5'-phosphate in the cytosol. IMP dehydrogenase (EC 1.1.1.205), encoded by WP_018613733.1 or WP_033411052.1.
- ATP + Ammonium + Xanthosine 5'-phosphate -> AMP + GMP + 2 H+ + Diphosphate in the cytosol. GMP synthase (EC 6.3.5.2), encoded by WP_018616831.1.
- DATP + GMP <-> DADP + GDP in the cytosol. Guanylate kinase  GMPdATP (EC 2.7.4.8), encoded by WP_018616164.1.
- ATP + L-Glutamine + H2O + Xanthosine 5'-phosphate -> AMP + L-Glutamate + GMP + 2 H+ + Diphosphate in the cytosol. GMP synthase (EC 6.3.5.2), encoded by WP_018616831.1.
- H+ + Orotidine 5'-phosphate -> CO2 + UMP in the cytosol. Orotidine-5'-phosphate decarboxylase (EC 4.1.1.23), encoded by WP_018611991.1.
- 5-amino-1-(5-phospho-D-ribosyl)imidazole-4-carboxylate + L-Aspartate + ATP -> (S)-2-[5-Amino-1-(5-phospho-D-ribosyl)imidazole-4-carboxamido]succinate + ADP + H+ + Phosphate in the cytosol. Phosphoribosylaminoimidazolesuccinocarboxamide synthase (EC 6.3.2.6), encoded by WP_018612437.1.

Subsystem: Purine and Pyrimidine Biosynthesis